RNA biosynthesis > transcriptional regulation > transcriptional repression > transcriptional repressor (TIE/SPL)
Trifolium pratense, MapMan bin assignment (PLAZA 5.0)

Identifier: 15.5.51.4
Parent bin: RNA biosynthesis > transcriptional regulation > transcriptional repression

Genes assigned to this bin (5):
TPR.G9213 TPR.G32855 TPR.G23503 TPR.G11749 TPR.G34913
